Pantothenate and CoA biosynthesis in Olsenella provencensis (metagenomic species pangenome msp_0969)
Subsystem of Gut microbiome atlas model msp_0969, a genome-scale metabolic model of Olsenella provencensis (metagenomic species pangenome msp_0969). It holds 12 reactions.
The model file names no subsystems; reactions are grouped by the subsystem or pathway that their identifiers have in BiGG, VMH, KEGG or MetaCyc, so a group may be only a fragment of its pathway.

1. 2-Acetolactate pyruvate-lyase (carboxylating), EC 2.2.1.6, 4.1.3.18
   2 Pyruvate + H+ -> CO2 + ALCTT  (cytosol)

2. 2,3-Dihydroxy-3-methylbutanoate:NADP+ oxidoreductase (isomerizing), EC 1.1.1.86
   NADPH + H+ + ALCTT -> NADP + 2,3-Dihydroxy-isovalerate  (cytosol)

3. 2,3-Dihydroxy-3-methylbutanoate hydro-lyase, EC 4.2.1.9
   2,3-Dihydroxy-isovalerate -> H2O + 3-Methyl-2-oxobutanoate  (cytosol)

4. (R)-Pantoate:NADP+ 2-oxidoreductase, EC 1.1.1.169
   NADPH + H+ + 2-Dehydropantoate -> NADP + Pantoate  (cytosol)

5. ATP:pantothenate 4'-phosphotransferase, EC 2.7.1.33, 2.7.1.34
   ATP + Pantetheine -> ADP + Phosphopantetheine  (cytosol)

6. ATP:pantetheine-4'-phosphate adenylyltransferase, EC 2.7.7.3
   ATP + Phosphopantetheine <-> PPi + Dephospho-CoA  (cytosol)

7. ATP:dephospho-CoA 3'-phosphotransferase, EC 2.7.1.24
   ATP + Dephospho-CoA -> ADP + CoA  (cytosol)

8. ATP:pantothenate 4'-phosphotransferase, EC 2.7.1.33
   ATP + N-Pantothenoylcysteine <-> ADP + (R)-4'-Phosphopantothenoyl-L-cysteine  (cytosol)

9. N-[(R)-4'-Phosphopantothenoyl]-L-cysteine carboxy-lyase, EC 4.1.1.36
   H+ + (R)-4'-Phosphopantothenoyl-L-cysteine -> CO2 + Phosphopantetheine  (cytosol)

10. CoA:apo-[acyl-carrier-protein] pantetheinephosphotransferase, EC 2.7.8.7
   CoA + apo-ACP -> Adenosine 3-5-bisphosphate + ACP  (cytosol)

11. ATP:pantothenate 4'-phosphotransferase, EC 2.7.1.33
   ATP + PAN -> ADP + 4-phosphopantothenate  (cytosol)

12. phosphopantothenate-cysteine ligase, EC 6.3.2.5
   CTP + L-Cysteine + 4-phosphopantothenate -> PPi + CMP + (R)-4'-Phosphopantothenoyl-L-cysteine  (cytosol)